Folate biosynthesis in Gordonibacter massiliensis (ex Traore et al. 2017)
Subsystem of 1841863.17 (emmamglass/ProbioticsAndWomensHealth), a genome-scale metabolic model of Gordonibacter massiliensis (ex Traore et al. 2017). It holds 11 reactions and 15 genes.
The model file names no subsystems; reactions are grouped by the subsystem or pathway that their identifiers have in BiGG, VMH, KEGG or MetaCyc, so a group may be only a fragment of its pathway.
Gene identifiers with a prefix, such as ade:Adeh_1830, appear to be sequence matches in KEGG and can belong to other species.

- H2O + GTP => 8-amino-2,12,12-trihydroxy-4,4a,5a,6,9,10,11,11a,12,12a-decahydro-[1,3,2]dioxaphosphinino[4',5':5,6]pyrano[3,2-g]pteridine 2-oxide + PPi + H+ in the cytosol. Molybdenum Cofactor Biosynthesis Protein 1 (EC 4.1.99.18), encoded by ade:Adeh_1830 or palb:EJC50_11490 or ele:Elen_2195 or iho:Igni_0698 or mtuh:I917_06110 or dal:Dalk_2755 or mka:MK1540 or mbn:Mboo_1390 or orb:IPMB12_03605.
- ABEE + 2-Amino-4-hydroxy-6-hydroxymethyl-7-8-dihydropteridinediphosphate => PPi + Dihydropteroate in the cytosol. (2-amino-4-hydroxy-7,8-dihydropteridin-6-yl)methyl-diphosphate:4-aminobenzoate 2-amino-4-hydroxydihydropteridine-6-methenyltransferase (EC 2.5.1.15), encoded by ele:Elen_2895.
- Dihydropteroate + ATP + L-Glutamate => Dihydrofolate + ADP + Phosphate + H+ in the cytosol. 7,8-dihydrofolate synthetase (EC 6.3.2.12, 6.3.2.17), encoded by eyy:EGYY_25960.
- 6-hydroxymethyl dihydropterin + ABEE <=> H2O + Dihydropteroate in the cytosol. 2-Amino-4-hydroxy-6-hydroxymethyl-7,8-dihydropteridine:4- (EC 2.5.1.15), encoded by ele:Elen_2895.
- H2O + GTP => Formamidopyrimidine nucleoside triphosphate + H+ in the cytosol. Gtp 8,9-Hydrolase (EC 3.5.4.16), encoded by gpa:GPA_27440 or fva:FV113G1_34140.
- H2O + Formamidopyrimidine nucleoside triphosphate <=> 2,5-Diaminopyrimidine nucleoside triphosphate + Formate + H+ in the cytosol. Formamidopyrimidine Nucleoside Triphosphate Amidohydrolase (EC 3.5.4.16), encoded by gpa:GPA_27440 or fva:FV113G1_34140.
- 2,5-Diaminopyrimidine nucleoside triphosphate <=> 2,5-Diamino-6-(5'-triphosphoryl-3',4'-trihydroxy-2'-oxopentyl)- amino-4-oxopyrimidine in the cytosol. 2,5-Diaminopyrimidine Nucleoside Triphosphate Mutase (EC 3.5.4.16), encoded by gpa:GPA_27440 or fva:FV113G1_34140.
- 2,5-Diamino-6-(5'-triphosphoryl-3',4'-trihydroxy-2'-oxopentyl)- amino-4-oxopyrimidine => 7,8-Dihydroneopterin 3'-triphosphate + H2O in the cytosol. 2-Amino-4-Hydroxy-6-(Erythro-1,2,3-Trihydroxypropyl) Dihydropteridine Triphosphate Hydrolase (EC 3.5.4.16), encoded by gpa:GPA_27440 or fva:FV113G1_34140.
- 3 H2O + 7,8-Dihydroneopterin 3'-triphosphate => Dihydroneopterin + 3 Phosphate + 2 H+ in the cytosol. 2-Amino-4-Hydroxy-6-(Erythro-1,2,3-Trihydroxypropyl) Dihydropteridine Triphosphate Phosphohydrolase (Alkaline Optimum) (EC 3.1.3.1), encoded by pmo:Pmob_1448.
- 7,8-Dihydroneopterin 3'-triphosphate <=> 6-Pyruvoyltetrahydropterin + Triphosphate in the cytosol. 2-Amino-4-Hydroxy-6-(Erythro-1,2,3-Trihydroxypropyl) Dihydropteridine Triphosphate Lyase (EC 4.2.3.12), encoded by gpa:GPA_06370.
- H2O + 7,8-Dihydroneopterin 3'-triphosphate <=> 2-amino-4-oxo-3,4,5,6,7,8-hexahydropteridine-6-carboxylate + H+ + Acetaldehyde + Triphosphate in the cytosol. 7,8-Dihydroneopterin 3'-Triphosphate Acetaldehyde-Lyase (6-Carboxy-5,6,7,8-Tetrahydropterin And Triphosphate-Forming) (EC 4.1.2.50), encoded by gpa:GPA_06370.

Genes: ade:Adeh_1830, palb:EJC50_11490, ele:Elen_2195, iho:Igni_0698, mtuh:I917_06110, dal:Dalk_2755, mka:MK1540, mbn:Mboo_1390, orb:IPMB12_03605, eyy:EGYY_25960, ele:Elen_2895, gpa:GPA_27440, fva:FV113G1_34140, pmo:Pmob_1448, gpa:GPA_06370